L-serine biosynthesis in Baryphthengus martii

Class: Amino-acid biosynthesis. Proteins placed by automatic annotation (unreviewed entries).

Sub-pathway: L-serine from 3-phospho-D-glycerate
Step 1 of 3: phosphoglycerate dehydrogenase (EC 1.1.1.95). Genes: Phgdh (BARMAR_R01784, A0A7K9DX66)
  (2R)-3-phosphoglycerate + NAD(+) = 3-phosphooxypyruvate + NADH + H(+) [RHEA:12641]
Step 2 of 3: phosphoserine transaminase (EC 2.6.1.52). Genes: Psat1 (BARMAR_R02692, A0A7K9EHR3)
  O-phospho-L-serine + 2-oxoglutarate = 3-phosphooxypyruvate + L-glutamate [RHEA:14329]
